Siroheme biosynthesis in Rufibacter tibetensis

Class: Porphyrin-containing compound metabolism. Proteins placed by automatic annotation (unreviewed entries).

Sub-pathway: sirohydrochlorin from precorrin-2
Step 1 of 1: precorrin-2 dehydrogenase (EC 1.3.1.76). Genes: DC20_04615 (A0A0P0CH03)
  precorrin-2 + NAD(+) = sirohydrochlorin + NADH + 2 H(+) [RHEA:15613]
